# Nucleotide excision repair - Streptomyces koyangensis
KEGG pathway sky03420
Organism: Streptomyces koyangensis (Prokaryotes > Bacteria > Actinomycetota > Streptomyces)
The steps and any description are KEGG's general ones. This genome's genes are matched to them by orthology.
Class: Genetic Information Processing > Replication and repair

Nucleotide excision repair (NER) is a mechanism to recognize and repair bulky DNA damage caused by compounds, environmental carcinogens, and exposure to UV-light. In humans hereditary defects in the NER pathway are linked to at least three diseases: xeroderma pigmentosum (XP), Cockayne syndrome (CS), and trichothiodystrophy (TTD). The repair of damaged DNA involves at least 30 polypeptides within two different sub-pathways of NER known as transcription-coupled repair (TCR-NER) and global genome repair (GGR-NER). TCR refers to the expedited repair of lesions located in the actively transcribed strand of genes by RNA polymerase II (RNAP II). In GGR-NER the first step of damage recognition involves XPC-hHR23B complex together with XPE complex (in prokaryotes, uvrAB complex). The following steps of GGR-NER and TCR-NER are similar.

## Genes
mfd (D0C37_11910): transcription-repair coupling factor [K03723; EC 5.6.2.4]
D0C37_00800: excinuclease ABC subunit UvrA [K03701]
uvrA (D0C37_26575): excinuclease ABC subunit UvrA [K03701]
uvrB (D0C37_26420): excinuclease ABC subunit UvrB [K03702]
uvrC (D0C37_26590): excinuclease ABC subunit UvrC [K03703]
D0C37_09815: ATP-dependent DNA helicase UvrD2 [K03657; EC 5.6.2.4]
D0C37_09835: ATP-dependent helicase [K03657; EC 5.6.2.4]
D0C37_20850: DNA helicase UvrD [K03657; EC 5.6.2.4]
pcrA (D0C37_20940): DNA helicase PcrA [K03657; EC 5.6.2.4]
D0C37_26285: DNA polymerase I [K02335; EC 2.7.7.7]
ligA (D0C37_08230): NAD-dependent DNA ligase LigA [K01972; EC 6.5.1.2]
D0C37_13550: helicase [K10843; EC 5.6.2.4]
